# Predicted complex CHC1-CLC1-END3-SLA2
Organism: Saccharomyces cerevisiae S288C
Complex Portal accession: CPX-27515

Components:
- CLC1 (Clathrin light chain, UniProt P17891)
- CHC1 (Clathrin heavy chain, UniProt P22137)
- SLA2 (Protein SLA2, UniProt P33338)
- END3 (Actin cytoskeleton-regulatory complex protein END3, UniProt P39013)

Evidence: machine learning method evidence used in automatic assertion (ECO:0008004)